Pathway: Ubiquinone and other terpenoid-quinone biosynthesis - Bacillus arachidis
KEGG pathway bard00130
Organism: Bacillus arachidis (Prokaryotes > Bacteria > Bacilli > Bacillus)
The steps and any description are KEGG's general ones. This genome's genes are matched to them by orthology.
Class: Metabolism > Metabolism of cofactors and vitamins

Ubiquinone (UQ), also called coenzyme Q, and plastoquinone (PQ) are electron carriers in oxidative phosphorylation and photosynthesis, respectively. The quinoid nucleus of ubiquinone is derived from the shikimate pathway; 4-hydroxybenzoate is directly formed from chorismate in bacteria, while it can be formed from either chorismate or tyrosine in yeast. The following biosynthesis of terpenoid moiety involves reactions of prenylation, decarboxylation, and three hydroxylations alternating with three methylations. The order of these reactions are somewhat different between bacteria and yeast. Phylloquinone (vitamin K1), menaquinone (vitamin K2), and tocopherol (vitamin E) are fat-soluble vitamins. Phylloquinone is a compound present in all photosynthetic plants serving as a cofactor for photosystem I-mediated electron transport. Menaquinone is an obligatory component of the electron-transfer pathway in bacteria.

Menaquinone biosynthesis, chorismate (+ polyprenyl-PP) => menaquinol (module M00116, complete in this genome)
1. Chorismate <=> Isochorismate (R01717, EC 5.4.4.2). Catalysed by menaquinone-specific isochorismate synthase: QRY57_23875.
2. Isochorismate => 2-Succinyl-5-enolpyruvyl-6-hydroxy-3-cyclohexene-1-carboxylate. Isochorismate + 2-Oxoglutarate <=> 2-Succinyl-5-enolpyruvyl-6-hydroxy-3-cyclohexene-1-carboxylate + CO2 (R08165, EC 2.2.1.9). Catalysed by 2-succinyl-5-enolpyruvyl-6-hydroxy-3-cyclohexene-1-carboxylate synthase: menD (QRY57_23870).
3. 2-Succinyl-5-enolpyruvyl-6-hydroxy-3-cyclohexene-1-carboxylate => (1R,6R)-6-Hydroxy-2-succinylcyclohexa-2,4-diene-1-carboxylate. 2-Succinyl-5-enolpyruvyl-6-hydroxy-3-cyclohexene-1-carboxylate <=> (1R,6R)-6-Hydroxy-2-succinylcyclohexa-2,4-diene-1-carboxylate + Pyruvate (R08166, EC 4.2.99.20). Catalysed by 2-succinyl-6-hydroxy-2,4-cyclohexadiene-1-carboxylate synthase: menH (QRY57_23865).
4. (1R,6R)-6-Hydroxy-2-succinylcyclohexa-2,4-diene-1-carboxylate => 2-Succinylbenzoate. 2-Succinylbenzoate + H2O <=> (1R,6R)-6-Hydroxy-2-succinylcyclohexa-2,4-diene-1-carboxylate (R04031, EC 4.2.1.113). Catalysed by o-succinylbenzoate synthase: menC (QRY57_23845).
5. 2-Succinylbenzoate => 2-Succinylbenzoyl-CoA. ATP + 2-Succinylbenzoate + CoA <=> AMP + Diphosphate + 2-Succinylbenzoyl-CoA (R04030, EC 6.2.1.26). Catalysed by o-succinylbenzoate---CoA ligase: QRY57_23850.
6. 2-Succinylbenzoyl-CoA <=> 1,4-Dihydroxy-2-naphthoyl-CoA. 2-Succinylbenzoyl-CoA <=> 1,4-Dihydroxy-2-naphthoyl-CoA + H2O (R07263, EC 4.1.3.36). Catalysed by naphthoate synthase: menB (QRY57_23860).
7. 1,4-Dihydroxy-2-naphthoyl-CoA => 1,4-Dihydroxy-2-naphthoate. 1,4-Dihydroxy-2-naphthoyl-CoA + H2O <=> 1,4-Dihydroxy-2-naphthoate + CoA (R07262, EC 3.1.2.28). Catalysed by 1,4-dihydroxy-2-naphthoyl-CoA hydrolase: QRY57_24190.
8. 1,4-Dihydroxy-2-naphthoate + all-trans-Polyprenyl diphosphate => Demethylmenaquinol. all-trans-Polyprenyl diphosphate + 1,4-Dihydroxy-2-naphthoate <=> Demethylmenaquinol + Diphosphate + CO2 (R10757, EC 2.5.1.74). Catalysed by 1,4-dihydroxy-2-naphthoate polyprenyltransferase: QRY57_23880.
9. Demethylmenaquinol => Menaquinol. Demethylmenaquinol + S-Adenosyl-L-methionine <=> Menaquinol + S-Adenosyl-L-homocysteine (R09736, EC 2.1.1.163). Catalysed by demethylmenaquinone methyltransferase / 2-methoxy-6-polyprenyl-1,4-benzoquinol methylase: QRY57_09340.

Further reactions
* 2-Methoxy-6-all-trans-polyprenyl-1,4-benzoquinol => 5-Methoxy-2-methyl-3-(all-trans-polyprenyl)benzene-1,4-diol. S-Adenosyl-L-methionine + 2-Methoxy-6-all-trans-polyprenyl-1,4-benzoquinol <=> S-Adenosyl-L-homocysteine + 5-Methoxy-2-methyl-3-(all-trans-polyprenyl)benzene-1,4-diol (R09737, EC 2.1.1.201). Catalysed by demethylmenaquinone methyltransferase / 2-methoxy-6-polyprenyl-1,4-benzoquinol methylase: QRY57_09340.
* Phylloquinone => Phylloquinol. Phylloquinone + NADH + H+ <=> Phylloquinol + NAD+ (R03816, EC 1.6.5.2). Catalysed by NAD(P)H dehydrogenase (quinone): QRY57_16075.
* Menaquinone => Menaquinol. Menaquinone + H+ + NADH <=> Menaquinol + NAD+ (R02964, EC 1.6.5.2). Catalysed by NAD(P)H dehydrogenase (quinone): QRY57_16075.
* 3-(4-Hydroxyphenyl)pyruvate => Homogentisate. 3-(4-Hydroxyphenyl)pyruvate + Oxygen <=> Homogentisate + CO2 (R02521, EC 1.13.11.27). Catalysed by 4-hydroxyphenylpyruvate dioxygenase: hppD (QRY57_02935).
* 2-Polyprenyl-6-methoxy-1,4-benzoquinone + S-Adenosyl-L-methionine <=> 2-Polyprenyl-3-methyl-6-methoxy-1,4-benzoquinone + S-Adenosyl-L-homocysteine (R08774). Catalysed by demethylmenaquinone methyltransferase / 2-methoxy-6-polyprenyl-1,4-benzoquinol methylase: QRY57_09340.

Compounds on the reference map, across all species
L-Tyrosine; 4-Hydroxybenzoate; p-Coumaroyl-CoA; Chorismate; Geranyl diphosphate; Geranylgeranyl diphosphate; Ubiquinol; trans-Cinnamate; Homogentisate; 4-Coumarate; Menaquinone; Isochorismate; 3-(4-Hydroxyphenyl)pyruvate; Phylloquinone; alpha-Tocopherol; gamma-Tocopherol; 2-Succinylbenzoate; 4-Hydroxybenzoyl-CoA; 2-Succinylbenzoyl-CoA; Phylloquinol; 1,4-Dihydroxy-2-naphthoate; (R)-3-(4-Hydroxyphenyl)lactate; 4-(beta-D-Glucosyloxy)benzoate; all-trans-Nonaprenyl diphosphate; Phytyl diphosphate; 2-Polyprenylphenol; (1R,6R)-6-Hydroxy-2-succinylcyclohexa-2,4-diene-1-carboxylate; Menaquinol; all-trans-Polyprenyl diphosphate; 4-Hydroxy-3-polyprenylbenzoate; Vitamin K1 epoxide; Spirodilactone; Geranylhydroquinone; 2-Phytyl-1,4-naphthoquinone; delta-Tocopherol; beta-Tocopherol; alpha-Tocotrienol; beta-Tocotrienol; gamma-Tocotrienol; delta-Tocotrienol; 1,4-Dihydroxy-2-naphthoyl-CoA; 2-Methyl-6-phytylquinol; 2,3-Dimethyl-5-phytylquinol; 2-Succinyl-5-enolpyruvyl-6-hydroxy-3-cyclohexene-1-carboxylate; Plastoquinol-9; Futalosine; Dehypoxanthine futalosine; Cyclic dehypoxanthine futalosine; 1,4-Dihydroxy-6-naphthoate; Shikonin; 2-Polyprenyl-6-hydroxyphenol; 2-Polyprenyl-6-methoxyphenol; 3,4-Dihydroxy-5-polyprenylbenzoate; 3-Methoxy-4-hydroxy-5-polyprenylbenzoate; 2-Methyl-6-solanyl-1,4-benzoquinol; Geranyl-hydroxybenzoate; 3''-Hydroxy-geranylhydroquinone; Deoxyshikonin; Dihydroechinofuran; Dihydroshikonofuran; Demethylmenaquinol; 2-Methoxy-6-all-trans-polyprenyl-1,4-benzoquinol; 5-Methoxy-2-methyl-3-(all-trans-polyprenyl)benzene-1,4-diol; 2,3-Epoxymenaquinone; 6-Geranylgeranyl-2-methylbenzene-1,4-diol; 6-Geranylgeranyl-2,3-dimethylbenzene-1,4-diol; 3-[(1-Carboxyvinyl)oxy]benzoate; 6-Amino-6-deoxyfutalosine; Demethylphylloquinol; 3-Demethylubiquinol; 2-Carboxy-1,4-naphthoquinone

Modules complete in this genome
* Menaquinone biosynthesis, chorismate (+ polyprenyl-PP) => menaquinol (M00116)

Related pathways
* Oxidative phosphorylation; Phenylalanine, tyrosine and tryptophan biosynthesis; Terpenoid backbone biosynthesis
